L-asparagine biosynthesis in Bacteroides graminisolvens DSM 19988 = JCM 15093

Class: Amino-acid biosynthesis. Proteins placed by automatic annotation (unreviewed entries).

Sub-pathway: L-asparagine from L-aspartate (ammonia route)
Step 1 of 1: aspartate--ammonia ligase (EC 6.3.1.1). Genes: asnA (JCM15093_1959, A0A069D2V5)
  L-aspartate + NH4(+) + ATP = L-asparagine + AMP + diphosphate + H(+) [RHEA:11372]
